Pentose phosphate pathway in Parvularcula dongshanensis

Class: Carbohydrate degradation. Proteins placed by automatic annotation (unreviewed entries).

Sub-pathway: D-ribose 5-phosphate from D-ribulose 5-phosphate (non-oxidative stage)
Step 1 of 1: ribose-5-phosphate isomerase (EC 5.3.1.6). Genes: rpiA (GGQ59_001560, A0A840I206)
  aldehydo-D-ribose 5-phosphate = D-ribulose 5-phosphate [RHEA:14657]

Sub-pathway: D-glyceraldehyde 3-phosphate and beta-D-fructose 6-phosphate from D-ribose 5-phosphate and D-xylulose 5-phosphate (non-oxidative stage)
Step 2 of 3: transaldolase (EC 2.2.1.2). Genes: tal (GGQ59_002470, A0A840I515)
  D-sedoheptulose 7-phosphate + D-glyceraldehyde 3-phosphate = D-erythrose 4-phosphate + beta-D-fructose 6-phosphate [RHEA:17053]

Sub-pathway: D-ribulose 5-phosphate from D-glucose 6-phosphate (oxidative stage)
Step 1 of 3: glucose-6-phosphate dehydrogenase (NADP(+)) (EC 1.1.1.49); glucose-6-phosphate dehydrogenase [NAD(P)(+)] (EC 1.1.1.363). Genes: zwf (GGQ59_000927, A0A840I114)
  D-glucose 6-phosphate + NADP(+) = 6-phospho-D-glucono-1,5-lactone + NADPH + H(+) [RHEA:15841]
Step 2 of 3: 6-phosphogluconolactonase (EC 3.1.1.31). Genes: pgl (GGQ59_000926, A0A840I017)
  6-phospho-D-glucono-1,5-lactone + H2O = 6-phospho-D-gluconate + H(+) [RHEA:12556]

Not placed at a step:
Other members. Genes: GGQ59_000739 (A0A840I088)
